# Protein modification > phosphorylation > protein kinase (TLK)

Organism: Zea mays
Source: MapMan bin assignment (MapMan store resource 537)

Genes assigned to this bin (2):
- LOC542152 (tousled-like kinase 2)
- LOC542181 (serine/threonine-protein kinase TOUSLED)

Identifier: 18.4.20
Parent bin: Protein modification > phosphorylation
